A KEGG organism pathway
Organism: Borreliella spielmanii (Prokaryotes > Bacteria > Spirochaetota > Borreliella)
Derived from the reference map by orthology, which does not show that the pathway is active here.

Genes:
mfd (QIA25_03735): transcription-repair coupling factor [K03723; EC 5.6.2.4]
uvrA (QIA25_04830): excinuclease ABC subunit UvrA [K03701]
uvrB (QIA25_04825): excinuclease ABC subunit UvrB [K03702]
uvrC (QIA25_02875): excinuclease ABC subunit UvrC [K03703]
QIA25_02290: ATP-dependent helicase [K03657; EC 5.6.2.4]
QIA25_03630: ATP-dependent helicase [K03657; EC 5.6.2.4]
polA (QIA25_03330): DNA polymerase I [K02335; EC 2.7.7.7]
ligA (QIA25_03350): NAD-dependent DNA ligase LigA [K01972; EC 6.5.1.2]

The pathway described above: Nucleotide excision repair - Borreliella spielmanii
KEGG pathway bspi03420
Class: Genetic Information Processing > Replication and repair
